MapMan bin: Polyamine metabolism > polyamine degradation > copper-containing amine oxidase (CuAO)
Species: Lupinus albus
Database: MapMan bin assignment (PLAZA 5.0)
Identifier: 8.5.1
Parent bin: Polyamine metabolism > polyamine degradation

Genes assigned to this bin (3):
- Lalb_Chr12g0196291
- Lalb_Chr17g0337241
- Lalb_Chr23g0275531
